trehalose biosynthesis VI

Organism: Zea mays Tzi8
Source: MaizeGDB_E2P2_Tzi8 E2P2 pathway table (computationally predicted pathway/genome database)

Reactions in order:
1. an NDP-α-D-glucose + D-glucopyranose <=> α,α-trehalose + a nucleoside diphosphate + H+ (EC 2.4.1.245; RXN-9603)
   enzyme: alpha,alpha-trehalose synthase, encoded by Zm00042ab131590

Genes (1): Zm00042ab131590

Identifier: PWY-5983
Pathway class: Trehalose Biosynthesis
Expected taxonomic range: Thermotogae; Archaea
